UDP-alpha-D-xylose biosynthesis in Polymorphospora rubra

Class: Nucleotide-sugar biosynthesis. Proteins placed by automatic annotation (unreviewed entries).

Other members. Genes: Prubr_26000 (A0A810N032)
